Protein glycosylation in Triticum urartu

Class: Protein modification. Proteins placed by automatic annotation (unreviewed entries).

Member: UDP-N-acetylglucosamine--dolichyl-phosphate N-acetylglucosaminephosphotransferase (EC 2.7.8.15). Genes: TuG1812G0200001323.01 (M7ZLM9)
  a di-trans,poly-cis-dolichyl phosphate + UDP-N-acetyl-alpha-D-glucosamine = an N-acetyl-alpha-D-glucosaminyl-diphospho-di-trans,poly-cis-dolichol + UMP [RHEA:13289]
Member: dolichyl-phosphate beta-D-mannosyltransferase (EC 2.4.1.83). Genes: LOC125511238 (M8APK3)
  a di-trans,poly-cis-dolichyl phosphate + GDP-alpha-D-mannose = a di-trans,poly-cis-dolichyl beta-D-mannosyl phosphate + GDP [RHEA:21184]
Other members. Genes: LOC125516041 (M7YXD7), LOC125550630 (M7YZE7), LOC125520969 (M7Z040), LOC125520796 (M7ZTM3), LOC125521828 (M7ZYP7)
